# Lysine biosynthesis - Trabulsiella odontotermitis
KEGG pathway toe00300
Organism: Trabulsiella odontotermitis (Prokaryotes > Bacteria > Enterobacteria > Trabulsiella)
Projected from a reference pathway through KEGG orthologs, so not all of it need apply to this organism.
Class: Metabolism > Amino acid metabolism

## Lysine biosynthesis, succinyl-DAP pathway, aspartate => lysine (module M00016, complete in this genome)
(1) L-Aspartate => 4-Phospho-L-aspartate. ATP + L-Aspartate <=> ADP + 4-Phospho-L-aspartate (R00480, EC 2.7.2.4). Catalysed by aspartate kinase: lysC (QMG90_20570); bifunctional aspartokinase / homoserine dehydrogenase 1: thrA (QMG90_18200); bifunctional aspartokinase / homoserine dehydrogenase 2: QMG90_21515.
(2) 4-Phospho-L-aspartate => L-Aspartate 4-semialdehyde. L-Aspartate 4-semialdehyde + Orthophosphate + NADP+ <=> 4-Phospho-L-aspartate + NADPH + H+ (R02291, EC 1.2.1.11). Catalysed by aspartate-semialdehyde dehydrogenase: asd (QMG90_01170).
(3) L-Aspartate 4-semialdehyde => (2S,4S)-4-Hydroxy-2,3,4,5-tetrahydrodipicolinate. L-Aspartate 4-semialdehyde + Pyruvate <=> (2S,4S)-4-Hydroxy-2,3,4,5-tetrahydrodipicolinate + H2O (R10147, EC 4.3.3.7). Catalysed by 4-hydroxy-tetrahydrodipicolinate synthase: dapA (QMG90_06795).
(4) (2S,4S)-4-Hydroxy-2,3,4,5-tetrahydrodipicolinate => 2,3,4,5-Tetrahydrodipicolinate. 2,3,4,5-Tetrahydrodipicolinate + NAD+ + H2O <=> (2S,4S)-4-Hydroxy-2,3,4,5-tetrahydrodipicolinate + NADH + H+ (R04198, EC 1.17.1.8). Catalysed by 4-hydroxy-tetrahydrodipicolinate reductase: dapB (QMG90_18050). Alternatively: 2,3,4,5-Tetrahydrodipicolinate + NADP+ + H2O <=> (2S,4S)-4-Hydroxy-2,3,4,5-tetrahydrodipicolinate + NADPH + H+ (R04199, EC 1.17.1.8). Catalysed by 4-hydroxy-tetrahydrodipicolinate reductase: dapB.
(5) 2,3,4,5-Tetrahydrodipicolinate => N-Succinyl-2-L-amino-6-oxoheptanedioate. Succinyl-CoA + 2,3,4,5-Tetrahydrodipicolinate + H2O <=> CoA + N-Succinyl-2-L-amino-6-oxoheptanedioate (R04365, EC 2.3.1.117). Catalysed by 2,3,4,5-tetrahydropyridine-2,6-dicarboxylate N-succinyltransferase: dapD (QMG90_17400).
(6) N-Succinyl-2-L-amino-6-oxoheptanedioate <=> N-Succinyl-LL-2,6-diaminoheptanedioate. N-Succinyl-LL-2,6-diaminoheptanedioate + 2-Oxoglutarate <=> N-Succinyl-2-L-amino-6-oxoheptanedioate + L-Glutamate (R04475, EC 2.6.1.17). Catalysed by acetylornithine/N-succinyldiaminopimelate aminotransferase: QMG90_01495.
(7) N-Succinyl-LL-2,6-diaminoheptanedioate => LL-2,6-Diaminoheptanedioate. N-Succinyl-LL-2,6-diaminoheptanedioate + H2O <=> Succinate + LL-2,6-Diaminoheptanedioate (R02734, EC 3.5.1.18). Catalysed by succinyl-diaminopimelate desuccinylase: dapE (QMG90_06830).
(8) LL-2,6-Diaminoheptanedioate <=> meso-2,6-Diaminoheptanedioate (R02735, EC 5.1.1.7). Catalysed by diaminopimelate epimerase: dapF (QMG90_21065).
(9) meso-2,6-Diaminoheptanedioate => L-Lysine. meso-2,6-Diaminoheptanedioate <=> L-Lysine + CO2 (R00451, EC 4.1.1.20). Catalysed by diaminopimelate decarboxylase: lysA (QMG90_05195).

## Further reactions
* meso-2,6-Diaminoheptanedioate => UDP-N-acetylmuramoyl-L-alanyl-gamma-D-glutamyl-meso-2,6-diaminopimelate. ATP + UDP-N-acetylmuramoyl-L-alanyl-D-glutamate + meso-2,6-Diaminoheptanedioate <=> ADP + Orthophosphate + UDP-N-acetylmuramoyl-L-alanyl-gamma-D-glutamyl-meso-2,6-diaminopimelate (R02788, EC 6.3.2.13). Catalysed by UDP-N-acetylmuramoyl-L-alanyl-D-glutamate--2,6-diaminopimelate ligase: murE (QMG90_17780).
* UDP-N-acetylmuramoyl-L-alanyl-gamma-D-glutamyl-meso-2,6-diaminopimelate => UDP-N-acetylmuramoyl-L-alanyl-D-glutamyl-6-carboxy-L-lysyl-D-alanyl-D-alanine. ATP + UDP-N-acetylmuramoyl-L-alanyl-gamma-D-glutamyl-meso-2,6-diaminopimelate + D-Alanyl-D-alanine <=> ADP + Orthophosphate + UDP-N-acetylmuramoyl-L-alanyl-D-glutamyl-6-carboxy-L-lysyl-D-alanyl-D-alanine (R04617, EC 6.3.2.10). Catalysed by UDP-N-acetylmuramoyl-tripeptide--D-alanyl-D-alanine ligase: murF (QMG90_17775).
* L-Homoserine <=> L-Aspartate 4-semialdehyde. L-Homoserine + NAD+ <=> L-Aspartate 4-semialdehyde + NADH + H+ (R01773, EC 1.1.1.3). Catalysed by bifunctional aspartokinase / homoserine dehydrogenase 1: thrA; bifunctional aspartokinase / homoserine dehydrogenase 2: QMG90_21515.
* L-Homoserine <=> L-Aspartate 4-semialdehyde. L-Homoserine + NADP+ <=> L-Aspartate 4-semialdehyde + NADPH + H+ (R01775, EC 1.1.1.3). Catalysed by bifunctional aspartokinase / homoserine dehydrogenase 1: thrA; bifunctional aspartokinase / homoserine dehydrogenase 2: QMG90_21515.

## Modules complete in this genome
* Lysine biosynthesis, succinyl-DAP pathway, aspartate => lysine (M00016)
